A KEGG organism pathway
Organism: Allostella sp. ATCC 35155 (Prokaryotes > Bacteria > Alphaproteobacteria > Allostella)
Genes are placed on KEGG's reference pathway by orthology. The organism may not use every step.

## Reaction sequence 1
1) UDP => dUDP. dUDP + Thioredoxin disulfide + H2O <=> Thioredoxin + UDP (R02018, EC 1.17.4.1). Catalysed by ribonucleoside-diphosphate reductase alpha chain: STAQ_44330, STAQ_08790, nrdJ (STAQ_12630); ribonucleoside-diphosphate reductase beta chain: STAQ_08770.
2) dUDP <=> dUTP. ATP + dUDP <=> ADP + dUTP (R02331, EC 2.7.4.6). Catalysed by nucleoside-diphosphate kinase: ndk (STAQ_16950).
3) dUTP => dUMP. dUTP + H2O <=> dUMP + Diphosphate (R02100, EC 3.6.1.23). Catalysed by dUTP diphosphatase: dut (STAQ_08780).
4) dUMP => dTMP. 5,10-Methylenetetrahydrofolate + dUMP + NADPH + H+ <=> Tetrahydrofolate + dTMP + NADP+ (R06613, EC 2.1.1.148). Catalysed by thymidylate synthase (FAD): thyX (STAQ_11910).
5) dTMP => dTDP. ATP + dTMP <=> ADP + dTDP (R02094, EC 2.7.4.9). Catalysed by dTMP kinase: tmk (STAQ_23470).
6) dTDP <=> dTTP. ATP + dTDP <=> ADP + dTTP (R02093, EC 2.7.4.6). Catalysed by nucleoside-diphosphate kinase: ndk.

## Reaction sequence 2
1) UMP <=> UDP. ATP + UMP <=> ADP + UDP (R00158, EC 2.7.4.22). Catalysed by uridylate kinase: pyrH (STAQ_24160).
2) UDP <=> UTP. ATP + UDP <=> ADP + UTP (R00156, EC 2.7.4.6). Catalysed by nucleoside-diphosphate kinase: ndk.
3) UTP => CTP. ATP + UTP + Ammonia <=> ADP + Orthophosphate + CTP (R00571, EC 6.3.4.2). Catalysed by CTP synthase: pyrG (STAQ_23820). Alternatively: ATP + UTP + L-Glutamine + H2O <=> ADP + Orthophosphate + CTP + L-Glutamate (R00573, EC 6.3.4.2). Catalysed by CTP synthase: pyrG.
4) CTP <=> CDP. ATP + CDP <=> ADP + CTP (R00570, EC 2.7.4.6). Catalysed by nucleoside-diphosphate kinase: ndk.

## Reaction sequence 3
1) ADP => dADP. dADP + Thioredoxin disulfide + H2O <=> Thioredoxin + ADP (R02017, EC 1.17.4.1). Catalysed by ribonucleoside-diphosphate reductase alpha chain: STAQ_44330, STAQ_08790, nrdJ; ribonucleoside-diphosphate reductase beta chain: STAQ_08770.
2) dADP => dATP. ATP + dADP <=> ADP + dATP (R01137, EC 2.7.4.6). Catalysed by nucleoside-diphosphate kinase: ndk.
3) New starting compound: GDP => dGDP. dGDP + Thioredoxin disulfide + H2O <=> GDP + Thioredoxin (R02019, EC 1.17.4.1). Catalysed by ribonucleoside-diphosphate reductase alpha chain: STAQ_44330, STAQ_08790, nrdJ; ribonucleoside-diphosphate reductase beta chain: STAQ_08770.
4) dGDP => dGTP. ATP + dGDP <=> ADP + dGTP (R01857, EC 2.7.4.6). Catalysed by nucleoside-diphosphate kinase: ndk.
5) New starting compound: CDP => dCDP. dCDP + Thioredoxin disulfide + H2O <=> Thioredoxin + CDP (R02024, EC 1.17.4.1). Catalysed by ribonucleoside-diphosphate reductase alpha chain: STAQ_44330, STAQ_08790, nrdJ; ribonucleoside-diphosphate reductase beta chain: STAQ_08770.
6) dCDP <=> dCTP. ATP + dCDP <=> ADP + dCTP (R02326, EC 2.7.4.6). Catalysed by nucleoside-diphosphate kinase: ndk.
7) New starting compound: UDP => dUDP. Reaction R02018 (STAQ_44330, STAQ_08790, nrdJ, STAQ_08770), as in step 1 of reaction sequence 1.
8) dUDP <=> dUTP. Reaction R02331 (ndk), as in step 2 of reaction sequence 1.

## Reaction sequence 4
1) L-Glutamine => Carbamoyl phosphate. 2 ATP + L-Glutamine + HCO3- + H2O <=> 2 ADP + Orthophosphate + L-Glutamate + Carbamoyl phosphate (R00575, EC 6.3.5.5). Catalysed by carbamoyl-phosphate synthase large subunit: STAQ_06930; carbamoyl-phosphate synthase small subunit: carA (STAQ_06940).
2) Carbamoyl phosphate => N-Carbamoyl-L-aspartate. Carbamoyl phosphate + L-Aspartate <=> Orthophosphate + N-Carbamoyl-L-aspartate (R01397, EC 2.1.3.2). Catalysed by aspartate carbamoyltransferase catalytic subunit: pyrB (STAQ_19690).
3) N-Carbamoyl-L-aspartate <=> (S)-Dihydroorotate. (S)-Dihydroorotate + H2O <=> N-Carbamoyl-L-aspartate (R01993, EC 3.5.2.3). Catalysed by dihydroorotase: STAQ_16840, pyrC_1 (STAQ_19680), pyrC_2 (STAQ_32240).
4) (S)-Dihydroorotate <=> Orotate. (S)-Dihydroorotate + Quinone <=> Orotate + Hydroquinone (R01868, EC 1.3.5.2). Catalysed by dihydroorotate dehydrogenase: pyrD (STAQ_06490).
5) Orotate + 5-Phospho-alpha-D-ribose 1-diphosphate <=> Orotidine 5'-phosphate. Orotidine 5'-phosphate + Diphosphate <=> Orotate + 5-Phospho-alpha-D-ribose 1-diphosphate (R01870, EC 2.4.2.10). Catalysed by orotate phosphoribosyltransferase: pyrE_1 (STAQ_36210), pyrE_2 (STAQ_39540).
6) Orotidine 5'-phosphate => UMP. Orotidine 5'-phosphate <=> UMP + CO2 (R00965, EC 4.1.1.23). Catalysed by orotidine-5'-phosphate decarboxylase: pyrF (STAQ_48760).

## Reaction sequence 5 (genes listed for only part of it)
1) Uracil <=> 5,6-Dihydrouracil. Reaction R00978 or R00977. No gene is listed for this step.
2) 5,6-Dihydrouracil <=> 3-Ureidopropionate. 5,6-Dihydrouracil + H2O <=> 3-Ureidopropionate (R02269, EC 3.5.2.2). Catalysed by dihydropyrimidinase: STAQ_22270.
3) 3-Ureidopropionate => beta-Alanine. 3-Ureidopropionate + H2O <=> beta-Alanine + CO2 + Ammonia (R00905, EC 3.5.1.6). Catalysed by beta-ureidopropionase / N-carbamoyl-L-amino-acid hydrolase: STAQ_36220, STAQ_43430, amaB_1 (STAQ_13560), STAQ_20150, amaB_2 (STAQ_22870).
4) New starting compound: Thymine <=> (R)-5,6-Dihydrothymine. Reaction R01415 or R11026. No gene is listed for this step.
5) (R)-5,6-Dihydrothymine <=> (R)-3-Ureidoisobutyrate. (R)-5,6-Dihydrothymine + H2O <=> (R)-3-Ureidoisobutyrate (R03055, EC 3.5.2.2). Catalysed by dihydropyrimidinase: STAQ_22270.
6) (R)-3-Ureidoisobutyrate => (R)-3-Amino-2-methylpropanoate. (R)-3-Ureidoisobutyrate + H2O <=> (R)-3-Amino-2-methylpropanoate + CO2 + Ammonia (R04666, EC 3.5.1.6). Catalysed by beta-ureidopropionase / N-carbamoyl-L-amino-acid hydrolase: STAQ_36220, STAQ_43430, amaB_1, STAQ_20150, amaB_2.

## Further reactions
3-Oxopropanoate => 3-Hydroxypropanoate. 3-Hydroxypropanoate + NADP+ <=> 3-Oxopropanoate + NADPH + H+ (R09289, EC 1.1.1.-). Catalysed by 3-hydroxy acid dehydrogenase / malonic semialdehyde reductase: STAQ_23530.
Uracil => UMP. UMP + Diphosphate <=> Uracil + 5-Phospho-alpha-D-ribose 1-diphosphate (R00966, EC 2.4.2.9). Catalysed by uracil phosphoribosyltransferase: upp (STAQ_29260).
UMP => Uridine. UMP + H2O <=> Uridine + Orthophosphate (R00963, EC 3.1.3.5). Catalysed by 5'/3'-nucleotidase: surE (STAQ_34100).
dUMP => dUDP. ATP + dUMP <=> ADP + dUDP (R02098, EC 2.7.4.9). Catalysed by dTMP kinase: tmk.
dUMP => Deoxyuridine. dUMP + H2O <=> Deoxyuridine + Orthophosphate (R02102, EC 3.1.3.5, 3.1.3.89). Catalysed by 5'/3'-nucleotidase: surE; 5'-nucleotidase: STAQ_04050.
dTMP => Thymidine. dTMP + H2O <=> Thymidine + Orthophosphate (R01569, EC 3.1.3.5, 3.1.3.89). Catalysed by 5'/3'-nucleotidase: surE; 5'-nucleotidase: STAQ_04050.
dTTP => dTMP. dTTP + H2O <=> dTMP + Diphosphate (R11323, EC 3.6.1.9, 3.6.1.-). Catalysed by nucleoside triphosphate diphosphatase: STAQ_23520; nucleoside triphosphate pyrophosphatase: STAQ_48340, STAQ_29050.
UTP => UMP. UTP + H2O <=> UMP + Diphosphate (R00662, EC 3.6.1.9, 3.6.1.-). Catalysed by nucleoside triphosphate diphosphatase: STAQ_23520; nucleoside triphosphate pyrophosphatase: STAQ_48340, STAQ_29050.
CTP => CMP. CTP + H2O <=> CMP + Diphosphate (R00515, EC 3.6.1.9, 3.6.1.-). Catalysed by nucleoside triphosphate diphosphatase: STAQ_23520; nucleoside triphosphate pyrophosphatase: STAQ_48340, STAQ_29050.
CMP => Cytidine. CMP + H2O <=> Cytidine + Orthophosphate (R00511, EC 3.1.3.5). Catalysed by 5'/3'-nucleotidase: surE.
CMP <=> CDP. ATP + CMP <=> ADP + CDP (R00512, EC 2.7.4.25). Catalysed by CMP/dCMP kinase: cmk (STAQ_00610).
dCMP => Deoxycytidine. dCMP + H2O <=> Deoxycytidine + Orthophosphate (R01664, EC 3.1.3.5, 3.1.3.89). Catalysed by 5'/3'-nucleotidase: surE; 5'-nucleotidase: STAQ_04050.
dCMP <=> dCDP. ATP + dCMP <=> ADP + dCDP (R01665, EC 2.7.4.25). Catalysed by CMP/dCMP kinase: cmk.
2'-Deoxy-5-hydroxymethylcytidine-5'-diphosphate => 2'-Deoxy-5-hydroxymethylcytidine-5'-triphosphate. 2'-Deoxy-5-hydroxymethylcytidine-5'-diphosphate + ATP <=> 2'-Deoxy-5-hydroxymethylcytidine-5'-triphosphate + ADP (R00139, EC 2.7.4.6). Catalysed by nucleoside-diphosphate kinase: ndk.
dCTP => dUTP. dCTP + H2O <=> dUTP + Ammonia (R02325, EC 3.5.4.13). Catalysed by dCTP deaminase: dcd (STAQ_19080).
2',3'-Cyclic UMP => 3'-UMP. 2',3'-Cyclic UMP + H2O <=> 3'-UMP (R03538, EC 3.1.4.16). Catalysed by 2',3'-cyclic-nucleotide 2'-phosphodiesterase: STAQ_45090.
3'-UMP => Uridine. 3'-UMP + H2O <=> Uridine + Orthophosphate (R01877, EC 3.1.3.6). Catalysed by 5'/3'-nucleotidase: surE.
2',3'-Cyclic CMP => 3'-CMP. 2',3'-Cyclic CMP + H2O <=> 3'-CMP (R03929, EC 3.1.4.16). Catalysed by 2',3'-cyclic-nucleotide 2'-phosphodiesterase: STAQ_45090.
3'-CMP => Cytidine. 3'-CMP + H2O <=> Cytidine + Orthophosphate (R02370, EC 3.1.3.6). Catalysed by 5'/3'-nucleotidase: surE.

The pathway described above: Pyrimidine metabolism - Allostella sp. ATCC 35155
KEGG pathway stel00240
Class: Metabolism > Nucleotide metabolism

## Modules complete in this genome
Pyrimidine ribonucleotide biosynthesis, UMP => UDP/UTP,CDP/CTP (M00052)
Deoxyribonucleotide biosynthesis, ADP/GDP/CDP/UDP => dATP/dGTP/dCTP/dUTP (M00053)
Pyrimidine deoxyribonucleotide biosynthesis, UDP => dTTP (M00938)
